Organism: Mesitornis unicolor. Proteins placed by automatic annotation (unreviewed entries).

Member: carnitine O-palmitoyltransferase (EC 2.3.1.21). Genes: N332_14087 (A0A091QS87)
  (R)-carnitine + hexadecanoyl-CoA = O-hexadecanoyl-(R)-carnitine + CoA [RHEA:12661]
Member: carnitine O-octanoyltransferase (EC 2.3.1.137). Genes: N332_11565 (A0A091RND3)
  octanoyl-CoA + (R)-carnitine = O-octanoyl-(R)-carnitine + CoA [RHEA:17177]
  4,8-dimethylnonanoyl-CoA + (R)-carnitine = O-4,8-dimethylnonanoyl-(R)-carnitine + CoA [RHEA:44860]
Other members. Genes: N332_10012 (A0A091R9H4)

Pathway: fatty acid beta-oxidation (lipid metabolism) in Mesitornis unicolor.
